Agmatine biosynthesis in Noviluteimonas gilva

Class: Amine and polyamine biosynthesis. Proteins placed by automatic annotation (unreviewed entries).

Sub-pathway: agmatine from L-arginine
Step 1 of 1: arginine decarboxylase (EC 4.1.1.19). Genes: speA (GN331_02330, A0A7C9HX55)
  L-arginine + H(+) = agmatine + CO2 [RHEA:17641]
